Pathway: Biosynthesis of unsaturated fatty acids - Neisseria elongata
KEGG pathway nel01040
Organism: Neisseria elongata (Prokaryotes > Bacteria > Betaproteobacteria > Neisseria)
Genes are placed on KEGG's reference pathway by orthology. The organism may not use every step.
Class: Metabolism > Lipid metabolism

## Reactions
Palmitoyl-CoA => Hexadecanoic acid. Palmitoyl-CoA + H2O <=> CoA + Hexadecanoic acid (R01274, EC 3.1.2.2, 3.1.2.-). Catalysed by acyl-CoA thioesterase I: NELON_03030; acyl-CoA thioesterase: NELON_04675.
